Amoebiasis - Odocoileus virginianus (white-tailed deer)
KEGG pathway ovr05146
Organism: Odocoileus virginianus (white-tailed deer) (Eukaryotes > Animals > Mammals > Artiodactyla)
Derived from the reference map by orthology, which does not show that the pathway is active here.
Class: Human Diseases > Infectious disease: parasitic

Entamoeba histolytica, an extracellular protozoan parasite is a human pathogen that invades the intestinal epithelium. Infection occurs on ingestion of contaminated water and food. The pathogenesis of amoebiasis begins with parasite attachment and disruption of the intestinal mucus layer, followed by apoptosis of host epithelial cells. Intestinal tissue destruction causes severe dysentery and ulcerations in amoebic colitis. Several amoebic proteins such as lectins, cysteine proteineases, and amoebapores are associated with the invasion process. The parasite can cause extraintestinal infection like amoebic liver abscess by evading immune response.

Interactions and regulation (reference wiring, genes placed by orthology):
HSPB1 indirectly inhibits NFKB1/RELA.
GNA11/110145442 [GNAQ] indirectly activates PLCB2 group (PLCB2, PLCB1, PLCB3, PLCB4).
PLCB2 group activates PRKCA/PRKCB/PRKCG via Diacylglycerol.
GNAS/GNAL/110145035 [GNAS] indirectly activates ADCY1.
IL1B activates IL1R1/IL1R2.
IL1R1/IL1R2 indirectly activates NFKB1/RELA.
The complex of CD14 + TLR2/TLR4 indirectly activates NFKB1/RELA.
ITGB2/ITGAM activates PIK3R3 group (PIK3R3, PIK3R2, PIK3R1, PIK3CA, PIK3CD).
PIK3R3 group indirectly activates Hydrogen peroxide.
PRDX1 inhibits Hydrogen peroxide.

Genes:
PIK3CA (110128409): phosphatidylinositol-4,5-bisphosphate 3-kinase catalytic subunit alpha/beta/delta [K00922; EC 2.7.1.153]
PIK3CD (110133401): phosphatidylinositol-4,5-bisphosphate 3-kinase catalytic subunit alpha/beta/delta [K00922; EC 2.7.1.153]
ARG1 (110130463): arginase [K01476; EC 3.5.3.1]
ARG2 (110134992): arginase [K01476; EC 3.5.3.1]
CASP3 (110148264): caspase 3 [K02187; EC 3.4.22.56]
NFKB1 (110142656): nuclear factor NF-kappa-B p105 subunit [K02580]
PIK3R3 (110127085): phosphoinositide-3-kinase regulatory subunit alpha/beta/delta [K02649]
PIK3R2 (110131686): phosphoinositide-3-kinase regulatory subunit alpha/beta/delta [K02649]
PIK3R1 (110151992): phosphoinositide-3-kinase regulatory subunit alpha/beta/delta [K02649]
PRKCA (110126191): classical protein kinase C alpha type [K02677; EC 2.7.11.13]
TNF (110146721): tumor necrosis factor superfamily, member 2 [K03156]
C8A (110144521): complement component 8 subunit alpha [K03997]
C8B (110144612): complement component 8 subunit beta [K03998]
C8G (110134093): complement component 8 subunit gamma [K03999]
C9 (110135349): complement component 9 [K04000]
PRKACB (110135917): protein kinase A [K04345; EC 2.7.11.11]
PRKACA (110152813): protein kinase A [K04345; EC 2.7.11.11]
IL1R1 (110122377): (RefSeq) interleukin-1 receptor type 1 [K04386]
IL1R2 (110151080): (RefSeq) interleukin-1 receptor type 2 isoform X1 [K04387]
CD14 (110129335): (RefSeq) monocyte differentiation antigen CD14 [K04391]
HSPB1 (110121778): heat shock protein beta-1 [K04455]
IL1B (110132571): interleukin 1 beta [K04519]
GNAS (110145034): guanine nucleotide-binding protein G(s) subunit alpha [K04632]
110145035: guanine nucleotide-binding protein G(s) subunit alpha [K04632]
GNAL (110150682): guanine nucleotide-binding protein G(olf) subunit alpha [K04633]
110145442: guanine nucleotide-binding protein G(q) subunit alpha [K04634]
GNA11 (110138312): guanine nucleotide-binding protein subunit alpha-11 [K04635]
IFNG (110129984): interferon gamma [K04687]
RELA (110145932): transcription factor p65 [K04735]
IL6 (110136592): interleukin 6 [K05405]
IL12A (110152039): interleukin 12A [K05406]
IL12B (110143648): interleukin 12B [K05425]
CSF2 (110146215): granulocyte-macrophage colony-stimulating factor [K05427]
IL10 (110141874): interleukin 10 [K05443]
LAMC1 (110140181): laminin, gamma 1 [K05635]
LAMB1 (110130601): laminin, beta 1 [K05636]
LAMA1 (110127705): laminin, alpha 1/2 [K05637]
LAMA2 (110134020): laminin, alpha 1/2 [K05637]
ACTN4 (110122800): actinin alpha 1/4 [K05699]
ACTN1 (110135004): actinin alpha 1/4 [K05699]
VCL (110151181): vinculin [K05700]
FN1 (110141384): fibronectin 1 [K05717]
PTK2 (110141243): focal adhesion kinase 1 [K05725; EC 2.7.10.2]
PLCB2 (110124038): phosphatidylinositol phospholipase C, beta [K05858; EC 3.1.4.11]
PLCB1 (110140950): phosphatidylinositol phospholipase C, beta [K05858; EC 3.1.4.11]
PLCB3 (110143609): phosphatidylinositol phospholipase C, beta [K05858; EC 3.1.4.11]
PLCB4 (110145719): phosphatidylinositol phospholipase C, beta [K05858; EC 3.1.4.11]
COL1A2 (110150719): collagen type I alpha [K06236]
COL1A1 (110150931): collagen type I alpha [K06236]
COL4A6 (110140110): collagen type IV alpha [K06237]
COL4A5 (110140112): collagen type IV alpha [K06237]
COL4A2 (110150492): collagen type IV alpha [K06237]
COL4A1 (110150500): collagen type IV alpha [K06237]
LAMA3 (110122891): laminin, alpha 3/5 [K06240]
LAMA5 (110142079): laminin, alpha 3/5 [K06240]
LAMA4 (110135389): laminin, alpha 4 [K06241]
LAMB3 (110144322): laminin, beta 3 [K06244]
LAMB4 (110130605): laminin, beta 4 [K06245]
LAMC2 (110140185): laminin, gamma 2 [K06246]
LAMC3 (110126121): laminin, gamma 3 [K06247]
110144145: LOW QUALITY PROTEIN: T-cell surface glycoprotein CD1a-like [K06448]
110144152: T-cell surface glycoprotein CD1e, membrane-associated-like isoform X1 [K06448]
CD1A (110148856): (RefSeq) T-cell surface glycoprotein CD1a isoform X2 [K06448]
110148862: antigen-presenting glycoprotein CD1d-like [K06448]
110151438: T-cell surface glycoprotein CD1b-1 [K06448]
110151439: T-cell surface glycoprotein CD1b-2 [K06448]
110151440: T-cell surface glycoprotein CD1b-3 [K06448]
ITGAM (110137425): (RefSeq) integrin alpha-M [K06461]
ITGB2 (110125845): (RefSeq) integrin beta-2 [K06464]
RAB5A (110144077): Ras-related protein Rab-5A [K07887]
RAB5B (110131480): Ras-related protein Rab-5B [K07888]
RAB5C (110133805): Ras-related protein Rab-5C [K07889]
RAB7A (110129673): Ras-related protein Rab-7A [K07897; EC 3.6.5.2]
RAB7B (110143426): Ras-related protein Rab-7B [K07898]
ADCY1 (110151950): adenylate cyclase 1 [K08041; EC 4.6.1.1]
CXCL8 (110131880): interleukin 8 [K10030]
TLR2 (110147410): (RefSeq) toll-like receptor 2 isoform X1 [K10159]
TLR4 (110148483): (RefSeq) toll-like receptor 4 [K10160]
MUC2 (110149591): mucin-2 [K10955]
NOS2 (110142748): nitric-oxide synthase, inducible [K13241; EC 1.14.13.39]
PRDX1 (110139509): peroxiredoxin 1 [K13279; EC 1.11.1.24]
TGFB1 (110141457): transforming growth factor beta-1 [K13375]
TGFB2 (110149405): transforming growth factor beta-2 [K13376]
TGFB3 (110126235): transforming growth factor beta-3 [K13377]
110122234: serpin B [K13963]
SERPINB10 (110122565): serpin B [K13963]
SERPINB9 (110135111): serpin B [K13963]
SERPINB6 (110135114): serpin B [K13963]
110145357: serpin B [K13963]
110145358: serpin B [K13963]
110145359: serpin B [K13963]
PRKCB (110128474): classical protein kinase C beta type [K19662; EC 2.7.11.13]
PRKCG (110145265): classical protein kinase C gamma type [K19663; EC 2.7.11.13]
COL3A1 (110141406): collagen type III alpha [K19720]
